Organism: Ostreococcus lucimarinus
Source: MapMan bin assignment (Mercator4 X4, Ensembl Plants 39)

Genes assigned to this bin (1):
- OSTLU_34610 (predicted protein)

MapMan bin: Cell cycle > organelle machineries > DNA replication > DNA polymerase POP
Identifier: 13.5.1.1
Parent bin: Cell cycle > organelle machineries > DNA replication
